Transport, extracellular in Bacillus thermoamylovorans 1A1 (part 1 of 2)
Subsystem of AGORA2 Bacillus thermoamylovorans 1A1, a genome-scale metabolic model of Bacillus thermoamylovorans 1A1, version 2.01. It holds 167 reactions and 154 genes.

1. S-Propane-1,2-diol facilitated transport
   (S)-propane-1,2-diol [extracellular space] <=> (S)-propane-1,2-diol [cytosol]

2. meso-2,6-Diaminoheptanedioate transport via proton symport, reversible
   meso-2,6-Diaminoheptanedioate [extracellular space] + H+ [extracellular space] <=> meso-2,6-Diaminoheptanedioate [cytosol] + H+ [cytosol]

3. 2-Demethylmenaquinone 8 uptake via ABC transporter
   2-Demethylmenaquinone 8 [extracellular space] + ATP [cytosol] + H2O [cytosol] => 2-Demethylmenaquinone 8 [cytosol] + ADP [cytosol] + H+ [cytosol] + phosphate [cytosol]

4. 3-Methyl-2-oxopentanoate transport via proton symport reversible
   3-methyl-2-oxopentanoate [extracellular space] + H+ [extracellular space] <=> 3-methyl-2-oxopentanoate [cytosol] + H+ [cytosol]

5. 4-aminobenzoic acid transport via proton symport
   4-Aminobenzoate [extracellular space] + H+ [extracellular space] => 4-Aminobenzoate [cytosol] + H+ [cytosol]

6. Acetoacetate Transport via Proton Symport
   Acetoacetate [extracellular space] + H+ [extracellular space] <=> Acetoacetate [cytosol] + H+ [cytosol]
   Genes: g.239847.CDS.1505

7. Acetaldehyde Reversible Transport
   Acetaldehyde [extracellular space] <=> Acetaldehyde [cytosol]

8. N-acetylglucosamine transport via proton symport irreversible
   N-acetyl-D-glucosamine [extracellular space] + H+ [extracellular space] => N-acetyl-D-glucosamine [cytosol] + H+ [cytosol]

9. N-Acetyl-D-glucosamine transport via PEP:Pyr PTS, EC 2.7.1.69
   N-acetyl-D-glucosamine [extracellular space] + Phosphoenolpyruvate [cytosol] => N-acetyl-D-glucosamine 6-phosphate(2-) [cytosol] + Pyruvate [cytosol]
   Genes: g.239847.CDS.734 and (g.239847.CDS.1373 or g.239847.CDS.383) and unknown genes

10. acetate transporter
   Acetate [extracellular space] <=> Acetate [cytosol]

11. Adenosylcobalamin transport via ABC system
   Adenosylcobalamin [extracellular space] + ATP [cytosol] + H2O [cytosol] => Adenosylcobalamin [cytosol] + ADP [cytosol] + H+ [cytosol] + phosphate [cytosol]
   Genes: g.239847.CDS.2904 and g.239847.CDS.2035 and (g.239847.CDS.2511 or g.239847.CDS.1333)

12. L-alanyl-L-aspartate transport via ABC system
   L-alanyl-L-aspartate [extracellular space] + ATP [cytosol] + H2O [cytosol] => ADP [cytosol] + L-alanyl-L-aspartate [cytosol] + H+ [cytosol] + phosphate [cytosol]
   Genes: (g.239847.CDS.3375 or g.239847.CDS.3232 or g.239847.CDS.1998 or g.239847.CDS.3222) or (g.239847.CDS.1038 or g.239847.CDS.3602) or g.239847.CDS.3070 or (g.239847.CDS.3085 or g.239847.CDS.1494 or g.239847.CDS.3088 or g.239847.CDS.3170 or g.239847.CDS.1388 or g.239847.CDS.1025)

13. L-alanyl-L-glutamine transport via ABC system
   L-alanyl-L-glutamine [extracellular space] + ATP [cytosol] + H2O [cytosol] => ADP [cytosol] + L-alanyl-L-glutamine [cytosol] + H+ [cytosol] + phosphate [cytosol]
   Genes: (g.239847.CDS.3375 or g.239847.CDS.3232 or g.239847.CDS.1998 or g.239847.CDS.3222) or (g.239847.CDS.1038 or g.239847.CDS.3602) or g.239847.CDS.3070 or (g.239847.CDS.3085 or g.239847.CDS.3088 or g.239847.CDS.1494 or g.239847.CDS.1388 or g.239847.CDS.3170 or g.239847.CDS.1025)

14. L-alanyl-L-glutamate transport via ABC system
   L-alanyl-L-glutamate [extracellular space] + ATP [cytosol] + H2O [cytosol] => ADP [cytosol] + L-alanyl-L-glutamate [cytosol] + H+ [cytosol] + phosphate [cytosol]
   Genes: (g.239847.CDS.3232 or g.239847.CDS.3375 or g.239847.CDS.3222 or g.239847.CDS.1998) or (g.239847.CDS.1038 or g.239847.CDS.3602) or g.239847.CDS.3070 or (g.239847.CDS.3170 or g.239847.CDS.1388 or g.239847.CDS.1025 or g.239847.CDS.3085 or g.239847.CDS.1494 or g.239847.CDS.3088)

15. L-alanylglycine transport via ABC system
   L-alanylglycine [extracellular space] + ATP [cytosol] + H2O [cytosol] => ADP [cytosol] + L-alanylglycine [cytosol] + H+ [cytosol] + phosphate [cytosol]
   Genes: (g.239847.CDS.3375 or g.239847.CDS.3232 or g.239847.CDS.1998 or g.239847.CDS.3222) or (g.239847.CDS.3602 or g.239847.CDS.1038) or g.239847.CDS.3070 or (g.239847.CDS.1494 or g.239847.CDS.3088 or g.239847.CDS.3085 or g.239847.CDS.1025 or g.239847.CDS.3170 or g.239847.CDS.1388)

16. L-alanyl-L-histidine transport via ABC system
   L-alanyl-L-histidine [extracellular space] + ATP [cytosol] + H2O [cytosol] => ADP [cytosol] + L-alanyl-L-histidine [cytosol] + H+ [cytosol] + phosphate [cytosol]
   Genes: (g.239847.CDS.1998 or g.239847.CDS.3222 or g.239847.CDS.3232 or g.239847.CDS.3375) or (g.239847.CDS.1038 or g.239847.CDS.3602) or g.239847.CDS.3070 or (g.239847.CDS.3085 or g.239847.CDS.3088 or g.239847.CDS.1494 or g.239847.CDS.1388 or g.239847.CDS.3170 or g.239847.CDS.1025)

17. L-alanyl-L-leucine transport via ABC system
   L-alanyl-L-leucine [extracellular space] + ATP [cytosol] + H2O [cytosol] => ADP [cytosol] + L-alanyl-L-leucine [cytosol] + H+ [cytosol] + phosphate [cytosol]
   Genes: (g.239847.CDS.1998 or g.239847.CDS.3222 or g.239847.CDS.3232 or g.239847.CDS.3375) or (g.239847.CDS.1038 or g.239847.CDS.3602) or g.239847.CDS.3070 or (g.239847.CDS.3085 or g.239847.CDS.1494 or g.239847.CDS.3088 or g.239847.CDS.3170 or g.239847.CDS.1388 or g.239847.CDS.1025)

18. L-alanyl-L-threonine transport via ABC system
   L-alanyl-L-threonine [extracellular space] + ATP [cytosol] + H2O [cytosol] => ADP [cytosol] + L-alanyl-L-threonine [cytosol] + H+ [cytosol] + phosphate [cytosol]
   Genes: (g.239847.CDS.3222 or g.239847.CDS.1998 or g.239847.CDS.3375 or g.239847.CDS.3232) or (g.239847.CDS.1038 or g.239847.CDS.3602) or g.239847.CDS.3070 or (g.239847.CDS.3088 or g.239847.CDS.1494 or g.239847.CDS.3085 or g.239847.CDS.1025 or g.239847.CDS.1388 or g.239847.CDS.3170)

19. Alanine-Sodium symporter
   L-alanine [extracellular space] + Sodium [extracellular space] <=> L-alanine [cytosol] + Sodium [cytosol]
   Genes: g.239847.CDS.1456

20. arbutin transport via PEP:Pyr PTS
   Arbutin [extracellular space] + Phosphoenolpyruvate [cytosol] => Arbutin 6-phosphate [cytosol] + Pyruvate [cytosol]
   Genes: (g.239847.CDS.383 or g.239847.CDS.1373) and (g.239847.CDS.299 or g.239847.CDS.3007 or g.239847.CDS.3516) and g.239847.CDS.734 and (g.239847.CDS.299 or g.239847.CDS.3007 or g.239847.CDS.3516) and (g.239847.CDS.3007 or g.239847.CDS.3516 or g.239847.CDS.299)

21. L-arabinose transport via ABC system, EC 3.6.3.17
   L-arabinose [extracellular space] + ATP [cytosol] + H2O [cytosol] => ADP [cytosol] + L-arabinose [cytosol] + H+ [cytosol] + phosphate [cytosol]
   Genes: (unknown gene and (g.239847.CDS.3140 or g.239847.CDS.3281) and (g.239847.CDS.3654 or g.239847.CDS.3599)) or g.239847.CDS.321 or g.239847.CDS.868 or g.239847.CDS.579

22. arsenobetaine transport in via ABC system
   Arsenobetaine [extracellular space] + ATP [cytosol] + H2O [cytosol] => ADP [cytosol] + Arsenobetaine [cytosol] + H+ [cytosol] + phosphate [cytosol]
   Genes: g.239847.CDS.141 and unknown genes

23. Transport of (R)-3-hydroxybutanoate [extraorganism-cytosol](passive)
   (R)-3-hydroxybutyrate [extracellular space] <=> (R)-3-hydroxybutyrate [cytosol]
   Genes: g.239847.CDS.3399

24. Biotin transport via ABC system
   ATP [cytosol] + Biotin [extracellular space] + H2O [cytosol] => ADP [cytosol] + Biotin [cytosol] + H+ [cytosol] + phosphate [cytosol]
   Genes: g.239847.CDS.2708 or g.239847.CDS.2285

25. butanesulfonate transport via ABC system
   ATP [cytosol] + butanesulfonate [extracellular space] + H2O [cytosol] => ADP [cytosol] + butanesulfonate [cytosol] + H+ [cytosol] + phosphate [cytosol]
   Genes: g.239847.CDS.1409 and g.239847.CDS.1665 and g.239847.CDS.1497

26. Butyrate transport via proton symport
   Butyrate [extracellular space] + H+ [extracellular space] => Butyrate [cytosol] + H+ [cytosol]
   Genes: g.239847.CDS.1505

27. Benzamide transport via proton symport
   Benzamide [extracellular space] + H+ [extracellular space] <=> Benzamide [cytosol] + H+ [cytosol]

28. beta-glucuronidase reaction product export Benzoate
   benzoate [cytosol] => benzoate [extracellular space]

29. Calcium transport via proton antiport, irreversible
   calcium(2+) [extracellular space] + H+ [cytosol] => calcium(2+) [cytosol] + H+ [extracellular space]

30. Cob(1)alamin transport via ABC system, EC 3.6.3.33
   ATP [cytosol] + Cob(I)alamin [extracellular space] + H2O [cytosol] => ADP [cytosol] + Cob(I)alamin [cytosol] + H+ [cytosol] + phosphate [cytosol]
   Genes: g.239847.CDS.2904 and (g.239847.CDS.2511 or g.239847.CDS.1333) and g.239847.CDS.2035 and unknown gene

31. Cob(II)alamin transport via ABC system
   ATP [cytosol] + Cob(II)alamin [extracellular space] + H2O [cytosol] => ADP [cytosol] + Cob(II)alamin [cytosol] + H+ [cytosol] + phosphate [cytosol]
   Genes: g.239847.CDS.2904 and g.239847.CDS.2035 and (g.239847.CDS.1333 or g.239847.CDS.2511)

32. cadmium transport out via ABC system, EC 3.6.3.3, 3.6.3.46
   ATP [cytosol] + Cadmium [cytosol] + H2O [cytosol] => ADP [cytosol] + Cadmium [extracellular space] + H+ [cytosol] + phosphate [cytosol]
   Genes: g.239847.CDS.259 or g.239847.CDS.809 or g.239847.CDS.3447

33. cadmium transport out via antiport, reversible
   Cadmium [cytosol] + H+ [extracellular space] + potassium [extracellular space] <=> Cadmium [extracellular space] + H+ [cytosol] + potassium [cytosol]
   Genes: g.239847.CDS.1956 or g.239847.CDS.1844

34. potassium transport via uniport reversible (facilitated diffusion)
   potassium [extracellular space] <=> potassium [cytosol]

35. potassium proton antiporter irreversible
   H+ [extracellular space] + potassium [cytosol] => H+ [cytosol] + potassium [extracellular space]
   Genes: g.239847.CDS.1465 or (g.239847.CDS.1944 or g.239847.CDS.2874 or g.239847.CDS.2724)

36. Zinc transport out via antiport
   H+ [extracellular space] + potassium [extracellular space] + Zinc [cytosol] <=> H+ [cytosol] + potassium [cytosol] + Zinc [extracellular space]
   Genes: g.239847.CDS.1956 or g.239847.CDS.1844

37. zinc transport via ABC system, EC 3.6.3.5
   ATP [cytosol] + H2O [cytosol] + Zinc [extracellular space] => ADP [cytosol] + H+ [cytosol] + phosphate [cytosol] + Zinc [cytosol]
   Genes: g.239847.CDS.2402 and g.239847.CDS.2314 and g.239847.CDS.2608

38. cellobiose transport via PEPPyr PTS
   cellobiose [extracellular space] + Phosphoenolpyruvate [cytosol] => 6-Phospho-beta-D-glucosyl-(1,4)-D-glucose [cytosol] + Pyruvate [cytosol]
   Genes: ((g.239847.CDS.2610 or g.239847.CDS.3212) and (g.239847.CDS.3332 or g.239847.CDS.2618 or g.239847.CDS.2131)) or (g.239847.CDS.3074 or g.239847.CDS.2476)

39. L-cysteinylglycine transport via ABC system
   ATP [cytosol] + L-cysteinylglycine [extracellular space] + H2O [cytosol] => ADP [cytosol] + L-cysteinylglycine [cytosol] + H+ [cytosol] + phosphate [cytosol]
   Genes: (g.239847.CDS.3375 or g.239847.CDS.3232 or g.239847.CDS.1998 or g.239847.CDS.3222) or (g.239847.CDS.3602 or g.239847.CDS.1038) or g.239847.CDS.3070 or (g.239847.CDS.3170 or g.239847.CDS.1388 or g.239847.CDS.1025 or g.239847.CDS.3085 or g.239847.CDS.1494 or g.239847.CDS.3088)

40. CO2 Transporter via Diffusion
   CO2 [extracellular space] <=> CO2 [cytosol]

41. cobalt transport in/out via permease (no H+)
   Co2+ [cytosol] <=> Co2+ [extracellular space]
   Genes: g.239847.CDS.353 or g.239847.CDS.3610

42. cytosine transport in via proton symport
   cytosine [extracellular space] + H+ [extracellular space] => cytosine [cytosol] + H+ [cytosol]

43. Crotono-betaine ABC transport
   ATP [cytosol] + crotonobetaine [extracellular space] + H2O [cytosol] => ADP [cytosol] + crotonobetaine [cytosol] + H+ [cytosol] + phosphate [cytosol]
   Genes: unknown gene and g.239847.CDS.141 and unknown gene

44. diacetyl transport out via proton antiport
   Diacetyl [cytosol] + H+ [extracellular space] => Diacetyl [extracellular space] + H+ [cytosol]

45. D-Alanine Transport via Proton Symport
   D-alanine [extracellular space] + H+ [extracellular space] <=> D-alanine [cytosol] + H+ [cytosol]
   Genes: (g.239847.CDS.485 or g.239847.CDS.608) or ((g.239847.CDS.485 or g.239847.CDS.608) and unknown gene)

46. 2-dehydro-3-deoxy-D-gluconate transport via proton symport, reversible
   2-Dehydro-3-deoxy-D-gluconate [extracellular space] + H+ [extracellular space] <=> 2-Dehydro-3-deoxy-D-gluconate [cytosol] + H+ [cytosol]
   Genes: g.239847.CDS.3094

47. Deoxyribose transport via ABC system
   ATP [cytosol] + 2-deoxy-D-ribose [extracellular space] + H2O [cytosol] => ADP [cytosol] + 2-deoxy-D-ribose [cytosol] + H+ [cytosol] + phosphate [cytosol]
   Genes: g.239847.CDS.933 and unknown genes

48. d_Serine transport via proton symport
   H+ [extracellular space] + D-serine [extracellular space] <=> H+ [cytosol] + D-serine [cytosol]
   Genes: g.239847.CDS.485 or g.239847.CDS.608

49. ethanesulfonate transport via ABC system
   ATP [cytosol] + ethanesulfonate [extracellular space] + H2O [cytosol] => ADP [cytosol] + ethanesulfonate [cytosol] + H+ [cytosol] + phosphate [cytosol]
   Genes: g.239847.CDS.1665 and g.239847.CDS.1409 and g.239847.CDS.1497

50. ethanol reversible transport via proton symport
   Ethanol [extracellular space] + H+ [extracellular space] <=> Ethanol [cytosol] + H+ [cytosol]

51. iron (II) transport via ABC system
   ATP [cytosol] + Fe2+ [extracellular space] + H2O [cytosol] => ADP [cytosol] + Fe2+ [cytosol] + H+ [cytosol] + phosphate [cytosol]
   Genes: g.239847.CDS.984

52. iron (III) transport via ABC system, EC 3.6.3.30
   ATP [cytosol] + Fe3+ [extracellular space] + H2O [cytosol] => ADP [cytosol] + Fe3+ [cytosol] + H+ [cytosol] + phosphate [cytosol]

53. formate transport via diffusion
   Formate [extracellular space] <=> Formate [cytosol]

54. D-fructose transport via PEP:Pyr PTS
   D-Fructose [extracellular space] + Phosphoenolpyruvate [cytosol] => D-Fructose 1-phosphate [cytosol] + Pyruvate [cytosol]
   Genes: g.239847.CDS.734 and (g.239847.CDS.3163 or g.239847.CDS.3373 or g.239847.CDS.1736 or g.239847.CDS.3386) and (g.239847.CDS.1373 or g.239847.CDS.383) and (g.239847.CDS.3373 or g.239847.CDS.1736) and (g.239847.CDS.3373 or g.239847.CDS.3555 or g.239847.CDS.1736)

55. Galactitol transport via PEP:Pyr PTS
   galactitol [extracellular space] + Phosphoenolpyruvate [cytosol] => Galactitol 1-phosphate [cytosol] + Pyruvate [cytosol]
   Genes: g.239847.CDS.734 and g.239847.CDS.1946 and (g.239847.CDS.1373 or g.239847.CDS.383) and g.239847.CDS.1545 and g.239847.CDS.1769

56. D-galactose transport via ABC system, EC 3.6.3.17
   ATP [cytosol] + D-Galactose [extracellular space] + H2O [cytosol] => ADP [cytosol] + D-Galactose [cytosol] + H+ [cytosol] + phosphate [cytosol]

57. D-glucosamine transport via PEP:Pyr PTS
   D-Glucosamine [extracellular space] + Phosphoenolpyruvate [cytosol] => D-Glucosamine 6-phosphate [cytosol] + Pyruvate [cytosol]
   Genes: g.239847.CDS.734 and (g.239847.CDS.1373 or g.239847.CDS.383)

58. gbbtn[c] ABC transport
   ATP [cytosol] + gamma-butyrobetaine [extracellular space] + H2O [cytosol] => ADP [cytosol] + gamma-butyrobetaine [cytosol] + H+ [cytosol] + phosphate [cytosol]
   Genes: g.239847.CDS.141 and unknown genes

59. Glycoaldehydye reversible transport
   glycolaldehyde [extracellular space] <=> glycolaldehyde [cytosol]

60. D-gluconate transport via proton symport, reversible
   D-gluconate [extracellular space] + H+ [extracellular space] <=> D-gluconate [cytosol] + H+ [cytosol]
   Genes: g.239847.CDS.1885

61. D-glucose transport via ABC system, EC 3.6.3.17
   ATP [cytosol] + D-glucose [extracellular space] + H2O [cytosol] => ADP [cytosol] + D-glucose [cytosol] + H+ [cytosol] + phosphate [cytosol]
   Genes: ((g.239847.CDS.3654 or g.239847.CDS.3599) and (g.239847.CDS.3281 or g.239847.CDS.3140) and unknown gene) or g.239847.CDS.321

62. D-glucose transport via PEP:Pyr PTS
   D-glucose [extracellular space] + Phosphoenolpyruvate [cytosol] => D-Glucose 6-phosphate [cytosol] + Pyruvate [cytosol]
   Genes: ((g.239847.CDS.3477 or g.239847.CDS.939 or g.239847.CDS.564) and (g.239847.CDS.939 or g.239847.CDS.564) and (g.239847.CDS.939 or g.239847.CDS.564)) or ((g.239847.CDS.564 or g.239847.CDS.939 or g.239847.CDS.3477) and (g.239847.CDS.564 or g.239847.CDS.939) and (g.239847.CDS.1373 or g.239847.CDS.383) and g.239847.CDS.734 and (g.239847.CDS.939 or g.239847.CDS.564)) or (g.239847.CDS.255 and g.239847.CDS.255)

63. L-glutamine transport via ABC system, EC 3.6.3.21
   ATP [cytosol] + L-glutamine [extracellular space] + H2O [cytosol] => ADP [cytosol] + L-glutamine [cytosol] + H+ [cytosol] + phosphate [cytosol]
   Genes: unknown gene and g.239847.CDS.2531 and unknown gene

64. L-glutamate transport via proton symport, reversible
   L-glutamate [extracellular space] + H+ [extracellular space] <=> L-glutamate [cytosol] + H+ [cytosol]
   Genes: g.239847.CDS.3221

65. Glycyl-L-asparagine transport via ABC system
   ATP [cytosol] + Glycyl-L-asparagine [extracellular space] + H2O [cytosol] => ADP [cytosol] + Glycyl-L-asparagine [cytosol] + H+ [cytosol] + phosphate [cytosol]
   Genes: (g.239847.CDS.1998 or g.239847.CDS.3222 or g.239847.CDS.3232 or g.239847.CDS.3375) or (g.239847.CDS.1038 or g.239847.CDS.3602) or g.239847.CDS.3070 or (g.239847.CDS.3085 or g.239847.CDS.3088 or g.239847.CDS.1494 or g.239847.CDS.1388 or g.239847.CDS.3170 or g.239847.CDS.1025)

66. Glycyl-L-aspartate transport via ABC system
   ATP [cytosol] + Glycyl-L-aspartate [extracellular space] + H2O [cytosol] => ADP [cytosol] + Glycyl-L-aspartate [cytosol] + H+ [cytosol] + phosphate [cytosol]
   Genes: (g.239847.CDS.3232 or g.239847.CDS.3375 or g.239847.CDS.1998 or g.239847.CDS.3222) or (g.239847.CDS.3602 or g.239847.CDS.1038) or g.239847.CDS.3070 or (g.239847.CDS.3085 or g.239847.CDS.1494 or g.239847.CDS.3088 or g.239847.CDS.3170 or g.239847.CDS.1388 or g.239847.CDS.1025)

67. Glycine betaine transport via ABC system
   ATP [cytosol] + glycine betaine [extracellular space] + H2O [cytosol] => ADP [cytosol] + glycine betaine [cytosol] + H+ [cytosol] + phosphate [cytosol]
   Genes: (unknown gene and g.239847.CDS.141 and unknown gene) or (g.239847.CDS.1658 or g.239847.CDS.1126) or (g.239847.CDS.460 or g.239847.CDS.1316) or g.239847.CDS.141

68. sn-Glycerol 3-phosphate transport via ABC system, EC 3.6.3.20
   ATP [cytosol] + Glycerol 3-phosphate [extracellular space] + H2O [cytosol] => ADP [cytosol] + Glycerol 3-phosphate [cytosol] + H+ [cytosol] + phosphate [cytosol]
   Genes: g.239847.CDS.396 or (g.239847.CDS.780 or g.239847.CDS.662) or g.239847.CDS.334 or g.239847.CDS.499

69. glycerol-3-phosphate transport in via proton symport
   Glycerol 3-phosphate [extracellular space] + H+ [extracellular space] <=> Glycerol 3-phosphate [cytosol] + H+ [cytosol]
   Genes: g.239847.CDS.787

70. Gly-Cys ABC transporter
   ATP [cytosol] + Gly-Cys [extracellular space] + H2O [cytosol] => ADP [cytosol] + Gly-Cys [cytosol] + H+ [cytosol] + phosphate [cytosol]
   Genes: (g.239847.CDS.3375 or g.239847.CDS.3232 or g.239847.CDS.3222 or g.239847.CDS.1998) or (g.239847.CDS.1038 or g.239847.CDS.3602) or g.239847.CDS.3070 or (g.239847.CDS.1025 or g.239847.CDS.3170 or g.239847.CDS.1388 or g.239847.CDS.1494 or g.239847.CDS.3088 or g.239847.CDS.3085)

71. Glycerol Transport via Channel
   Glycerol [cytosol] <=> Glycerol [extracellular space]
   Genes: g.239847.CDS.3666

72. Glycyl-L-glutamine transport via ABC system
   ATP [cytosol] + Glycyl-L-glutamine [extracellular space] + H2O [cytosol] => ADP [cytosol] + Glycyl-L-glutamine [cytosol] + H+ [cytosol] + phosphate [cytosol]
   Genes: (g.239847.CDS.3232 or g.239847.CDS.3375 or g.239847.CDS.1998 or g.239847.CDS.3222) or (g.239847.CDS.3602 or g.239847.CDS.1038) or g.239847.CDS.3070 or (g.239847.CDS.3170 or g.239847.CDS.1388 or g.239847.CDS.1025 or g.239847.CDS.3085 or g.239847.CDS.1494 or g.239847.CDS.3088)

73. Glycyl-L-glutamate transport via ABC system
   ATP [cytosol] + Glycyl-L-glutamate [extracellular space] + H2O [cytosol] => ADP [cytosol] + Glycyl-L-glutamate [cytosol] + H+ [cytosol] + phosphate [cytosol]
   Genes: (g.239847.CDS.3222 or g.239847.CDS.1998 or g.239847.CDS.3375 or g.239847.CDS.3232) or (g.239847.CDS.1038 or g.239847.CDS.3602) or g.239847.CDS.3070 or (g.239847.CDS.1388 or g.239847.CDS.3170 or g.239847.CDS.1025 or g.239847.CDS.3085 or g.239847.CDS.3088 or g.239847.CDS.1494)

74. Transport of Glycylleucine by the Apical Pept1 Amino Acid Transporters
   Glycylleucine [extracellular space] + H+ [extracellular space] => Glycylleucine [cytosol] + H+ [cytosol]
   Genes: (g.239847.CDS.3232 or g.239847.CDS.3375 or g.239847.CDS.1998 or g.239847.CDS.3222) or (g.239847.CDS.3602 or g.239847.CDS.1038) or g.239847.CDS.3070 or (g.239847.CDS.3085 or g.239847.CDS.3088 or g.239847.CDS.1494 or g.239847.CDS.1388 or g.239847.CDS.3170 or g.239847.CDS.1025)

75. Glycyl-L-methionine transport via ABC system
   ATP [cytosol] + Glycyl-L-methionine [extracellular space] + H2O [cytosol] => ADP [cytosol] + Glycyl-L-methionine [cytosol] + H+ [cytosol] + phosphate [cytosol]
   Genes: (g.239847.CDS.3222 or g.239847.CDS.1998 or g.239847.CDS.3232 or g.239847.CDS.3375) or (g.239847.CDS.3602 or g.239847.CDS.1038) or g.239847.CDS.3070 or (g.239847.CDS.1025 or g.239847.CDS.3170 or g.239847.CDS.1388 or g.239847.CDS.1494 or g.239847.CDS.3088 or g.239847.CDS.3085)

76. Glycyl-L-phenylalanine transport via ABC system
   ATP [cytosol] + Glycylphenylalanine [extracellular space] + H2O [cytosol] => ADP [cytosol] + Glycylphenylalanine [cytosol] + H+ [cytosol] + phosphate [cytosol]
   Genes: (g.239847.CDS.3375 or g.239847.CDS.3232 or g.239847.CDS.1998 or g.239847.CDS.3222) or (g.239847.CDS.3602 or g.239847.CDS.1038) or g.239847.CDS.3070 or (g.239847.CDS.3085 or g.239847.CDS.3088 or g.239847.CDS.1494 or g.239847.CDS.1388 or g.239847.CDS.3170 or g.239847.CDS.1025)